MapMan bin: Protein biosynthesis > ribosome biogenesis > small ribosomal subunit (SSU) > SSU proteome > component RPS9
Species: Brassica oleracea
Database: MapMan bin assignment (PLAZA 5.0)
Identifier: 17.1.3.1.10
Parent bin: Protein biosynthesis > ribosome biogenesis > small ribosomal subunit (SSU) > SSU proteome

Genes assigned to this bin (4):
- BolC9t59033H
- BolC4t26212H
- BolC3t13299H
- BolC2t06692H
